Pathway: Oxidative phosphorylation - Oceaniradius stylonematis
KEGG pathway ost00190
Organism: Oceaniradius stylonematis (Prokaryotes > Bacteria > Alphaproteobacteria > Oceaniradius)
Derived from the reference map by orthology, which does not show that the pathway is active here.
Class: Metabolism > Energy metabolism

Genes:
- ABWH87_05765: NADH-quinone oxidoreductase subunit
- ABWH87_05770: NADH-quinone oxidoreductase subunit
- ABWH87_05775: NADH-quinone oxidoreductase subunit

Modules complete in this genome:
- NADH:quinone oxidoreductase, prokaryotes (M00144)
- Succinate dehydrogenase, prokaryotes (M00149)
- Cytochrome bc1 complex respiratory unit (M00151)
- Cytochrome c oxidase, prokaryotes (M00155)
- F-type ATPase, prokaryotes and chloroplasts (M00157)
